Organism: Sporisorium scitamineum. Proteins placed by automatic annotation (unreviewed entries).

Sub-pathway: lanosterol from farnesyl diphosphate
Step 1 of 3: squalene synthase (EC 2.5.1.21). Genes: SSCI15460.1 (A0A0F7RS61)
  2 (2E,6E)-farnesyl diphosphate + NADPH + H(+) = squalene + 2 diphosphate + NADP(+) [RHEA:32295]
  2 (2E,6E)-farnesyl diphosphate + NADH + H(+) = squalene + 2 diphosphate + NAD(+) [RHEA:32299]
Step 2 of 3: squalene monooxygenase (EC 1.14.14.17). Genes: SSCI80130.1 (A0A0F7SCY3)
  squalene + reduced [NADPH--hemoprotein reductase] + O2 = (S)-2,3-epoxysqualene + oxidized [NADPH--hemoprotein reductase] + H2O + H(+) [RHEA:25282]

Pathway: lanosterol biosynthesis (terpene metabolism) in Sporisorium scitamineum.
